Pyrimidine biosynthesis in Crossiella CA-258035

Genome GCF_030064675.1 (Actinomycetota); 9 of 10 orthologous groups present.

- PyrB, Asparta (COG0540; Hte carbamoyltransferase, catalytic subunit): N8J89_RS28585 (WP_283660098.1, 319 aa)
- AllB, Dihydroorotase (COG0044; EC 3.5.2.3): N8J89_RS27995 (WP_283659993.1, 468 aa), N8J89_RS28580 (WP_283660097.1, 429 aa), N8J89_RS32130 (WP_283660740.1, 441 aa)
- PyrD, Dihydroorotate dehydrogenase (COG0167; EC 1.3.5.2): N8J89_RS06490 (WP_283663443.1, 363 aa)
- PyrE, Orotate phosphoribosyltransferase (COG0461; EC 2.4.2.10): N8J89_RS40490 (WP_283662138.1, 187 aa)
- PyrF, Orotidine-5'-phosphate decarboxylase (COG0284; EC 4.1.1.23): N8J89_RS28560 (WP_283660093.1, 278 aa)
- Adk, Adenylate kinase (COG0563; EC 2.7.4.3): N8J89_RS05175 (WP_283663207.1, 183 aa), N8J89_RS19830 (WP_283665864.1, 183 aa), N8J89_RS24800 (WP_283659406.1, 189 aa), N8J89_RS30305 (WP_283660413.1, 182 aa), N8J89_RS38360 (WP_283661796.1, 183 aa)
- PyrH, Uridylate kinase (COG0528; EC 2.7.4.22): N8J89_RS33770 (WP_252486169.1, 246 aa)
- Ndk, Nucleoside diphosphate kinase (COG0105; EC 2.7.4.6): N8J89_RS07095 (WP_185002156.1, 138 aa)
- PyrG, CTP synthase (UTP-ammonia lyase) (COG0504; EC 6.3.4.2): N8J89_RS31775 (WP_283660679.1, 568 aa)
Not found in this genome: PyrC (COG0418)
